Clusters of the STRING functional association network
Organism: Papaver somniferum

Galactokinase activity, and Domain of unknown function (DUF4921): C5167_041293, C5167_011367, C5167_034698, C5167_034699, C5167_003187
Mixed, incl. Ribosomal_S19e, and S25 ribosomal protein: C5167_012783, C5167_005263, C5167_005542, C5167_003506, C5167_045620
Synthesis of UDP-N-acetyl-glucosamine, and Phosphomannomutase activity: C5167_036539, C5167_037724, C5167_038340, C5167_038781, C5167_019973, C5167_019967, C5167_005531, C5167_021933, C5167_006371, C5167_023024, C5167_008749, C5167_008321, C5167_010288, C5167_011177, C5167_011608, C5167_034138, C5167_032864, C5167_033619, C5167_049632, C5167_049259, C5167_050948, C5167_049929, C5167_050079, C5167_050947, C5167_000466, C5167_001201, C5167_042655, C5167_046384
Alpha-D-phosphohexomutase, alpha/beta/alpha domain I, and Interconversion of polyamines: C5167_038340, C5167_038781, C5167_019973, C5167_019967, C5167_005531, C5167_021933, C5167_006371, C5167_023024, C5167_008749, C5167_008321, C5167_011177, C5167_034138, C5167_033619, C5167_049632, C5167_000466, C5167_001201, C5167_046384
Alpha-D-phosphohexomutase, alpha/beta/alpha domain I, and Interconversion of polyamines: C5167_038340, C5167_019967, C5167_005531, C5167_006371, C5167_008749, C5167_008321, C5167_034138, C5167_033619, C5167_049632, C5167_000466, C5167_001201, C5167_046384
Phosphoacetylglucosamine mutase, and UDP-N-acetylgalactosamine metabolic process: C5167_008749, C5167_008321, C5167_034138, C5167_033619, C5167_000466
De novo GDP-L-fucose biosynthetic process, and Phosphomannomutase: C5167_037724, C5167_010288, C5167_032864, C5167_049259, C5167_050948, C5167_049929, C5167_050079, C5167_050947
Fructose and mannose metabolism, and Glucose-6-phosphate 1-epimerase: C5167_036760, PFK, C5167_037554, C5167_038215, C5167_040554, C5167_040543, C5167_017284, C5167_017425, C5167_017491, C5167_017571, C5167_017595, C5167_018076, C5167_018566, C5167_019847, C5167_011870, C5167_020427, C5167_012274, C5167_015020, C5167_014037, C5167_014484, C5167_004926, C5167_005515, C5167_004801, C5167_005384, C5167_023205, C5167_023276, PFP-ALPHA-2, C5167_024652, C5167_009063, C5167_025882, C5167_031621, C5167_031784, C5167_031617, C5167_032211, C5167_032207, C5167_032796, C5167_034323, C5167_048586, C5167_049264, C5167_049299, C5167_051130, C5167_002862, C5167_000328, C5167_002840, C5167_003479, C5167_003668, C5167_043233, C5167_044947, C5167_044256, C5167_044513, C5167_044515, C5167_045783, C5167_047724
Fructose and mannose metabolism, and Glucose-6-phosphate 1-epimerase: C5167_036760, PFK, C5167_038215, C5167_040554, C5167_040543, C5167_017425, C5167_017491, C5167_017571, C5167_017595, C5167_018076, C5167_018566, C5167_019847, C5167_011870, C5167_020427, C5167_012274, C5167_015020, C5167_014037, C5167_014484, C5167_004926, C5167_005515, C5167_004801, C5167_005384, C5167_023205, C5167_023276, PFP-ALPHA-2, C5167_024652, C5167_025882, C5167_031621, C5167_031784, C5167_031617, C5167_032211, C5167_032207, C5167_032796, C5167_034323, C5167_048586, C5167_049264, C5167_049299, C5167_051130, C5167_002862, C5167_000328, C5167_002840, C5167_003479, C5167_044947, C5167_044256, C5167_044513, C5167_044515, C5167_045783, C5167_047724
Fructose and mannose metabolism, and Glycosyl hydrolase family 32, C-terminal: C5167_036760, PFK, C5167_038215, C5167_040554, C5167_040543, C5167_017491, C5167_017571, C5167_017595, C5167_018076, C5167_019847, C5167_011870, C5167_020427, C5167_012274, C5167_014037, C5167_014484, C5167_004926, C5167_005515, C5167_004801, C5167_005384, C5167_023205, PFP-ALPHA-2, C5167_025882, C5167_031621, C5167_031784, C5167_031617, C5167_032211, C5167_032207, C5167_032796, C5167_048586, C5167_049264, C5167_049299, C5167_051130, C5167_002862, C5167_000328, C5167_002840, C5167_003479, C5167_044947, C5167_044256, C5167_044513, C5167_044515, C5167_045783
Fructose and mannose metabolism: C5167_036760, PFK, C5167_038215, C5167_040554, C5167_017571, C5167_017595, C5167_019847, C5167_011870, C5167_020427, C5167_012274, C5167_014037, C5167_014484, C5167_005515, C5167_004801, C5167_005384, C5167_023205, PFP-ALPHA-2, C5167_031784, C5167_032207, C5167_032796, C5167_048586, C5167_049264, C5167_049299, C5167_002862, C5167_000328, C5167_003479, C5167_044947, C5167_044256, C5167_045783
Hexokinase, and Fructose 6-phosphate metabolic process: C5167_036760, PFK, C5167_038215, C5167_017595, C5167_019847, C5167_011870, C5167_020427, C5167_012274, C5167_014037, C5167_014484, C5167_004801, C5167_005384, C5167_023205, PFP-ALPHA-2, C5167_031784, C5167_048586, C5167_002862, C5167_000328, C5167_003479, C5167_044256, C5167_045783
Fructose and mannose metabolism: PFK, C5167_038215, C5167_017595, C5167_011870, C5167_012274, C5167_014484, C5167_004801, C5167_005384, C5167_023205, PFP-ALPHA-2, C5167_031784, C5167_048586, C5167_000328, C5167_045783
Mixed, incl. Phosphomannose isomerase, type I, conserved site, and Phosphoglucose isomerase, conserved site: PFK, C5167_038215, C5167_004801, C5167_005384, C5167_023205, C5167_000328, C5167_045783
Hexokinase, and GlmS/FrlB, SIS domain 2: C5167_036760, C5167_019847, C5167_014037, C5167_002862, C5167_003479, C5167_044256
Mixed, incl. Xylose isomerase, and Formation of xylulose-5-phosphate: C5167_017571, C5167_005515, C5167_032207, C5167_032796, C5167_049264, C5167_049299, C5167_044947
Ribokinase/fructokinase, and Glycosyl hydrolase family 32, C-terminal: C5167_040543, C5167_017491, C5167_018076, C5167_004926, C5167_025882, C5167_031621, C5167_031617, C5167_032211, C5167_051130, C5167_002840, C5167_044513, C5167_044515
Ribokinase/fructokinase, and Glycosyl hydrolase family 32, C-terminal: C5167_018076, C5167_004926, C5167_025882, C5167_031621, C5167_032211, C5167_044513
Glucose-6-phosphate 1-epimerase, and Phosphoglucose isomerase, conserved site: C5167_017425, C5167_018566, C5167_015020, C5167_023276, C5167_024652, C5167_034323, C5167_047724
Glycosphingolipid biosynthesis - globo and isoglobo series, and Galactinol-sucrose galactosyltransferase activity: C5167_017165, C5167_017117, C5167_021381, C5167_012704, C5167_014793, C5167_023736, C5167_024173, C5167_024820, C5167_009644, C5167_031620, C5167_031514, C5167_034780, C5167_034733, C5167_035190, C5167_050678, C5167_050677, C5167_043744, C5167_044132, C5167_046768, C5167_046867
Glycosphingolipid biosynthesis - globo and isoglobo series, and Galactinol-sucrose galactosyltransferase activity: C5167_017117, C5167_021381, C5167_014793, C5167_024173, C5167_024820, C5167_031514, C5167_034780, C5167_034733, C5167_050678, C5167_050677, C5167_046768
Glycosphingolipid biosynthesis - ganglio series, and Glycoside hydrolase family 27/36, conserved site: C5167_021381, C5167_024820, C5167_034780, C5167_050677, C5167_046768
Inositol 3-alpha-galactosyltransferase activity, and Galactinol-sucrose galactosyltransferase activity: C5167_017165, C5167_012704, C5167_023736, C5167_009644, C5167_035190, C5167_043744
Starch and sucrose metabolism: C5167_036901, C5167_037691, C5167_039303, C5167_040816, C5167_041286, C5167_018175, C5167_019239, C5167_012363, C5167_012862, C5167_014919, C5167_005358, C5167_015663, C5167_005556, C5167_005647, C5167_023188, C5167_025650, C5167_008420, C5167_031622, C5167_031933, C5167_031720, C5167_031624, C5167_032659, C5167_031623, C5167_049459, C5167_048832, C5167_048830, C5167_051095, C5167_000607, C5167_000824, C5167_002839, C5167_003219, C5167_003157, C5167_003567, C5167_044210, C5167_044499, C5167_044516, C5167_044615, C5167_045617, C5167_044505, C5167_045204, C5167_046276, C5167_046281, C5167_046277, C5167_046886, C5167_047615, C5167_046282
Starch and sucrose metabolism: C5167_036901, C5167_037691, C5167_039303, C5167_041286, C5167_018175, C5167_019239, C5167_012862, C5167_014919, C5167_005358, C5167_015663, C5167_005556, C5167_005647, C5167_023188, C5167_008420, C5167_031622, C5167_031933, C5167_031720, C5167_031624, C5167_032659, C5167_031623, C5167_049459, C5167_048830, C5167_051095, C5167_000824, C5167_002839, C5167_003219, C5167_003157, C5167_003567, C5167_044210, C5167_044499, C5167_044516, C5167_044615, C5167_045617, C5167_044505, C5167_045204, C5167_046276, C5167_046281, C5167_046277, C5167_046886, C5167_047615, C5167_046282
Cyanoamino acid metabolism, and Glycosyl hydrolases family 32: C5167_037691, C5167_039303, C5167_041286, C5167_018175, C5167_019239, C5167_012862, C5167_014919, C5167_005358, C5167_015663, C5167_005556, C5167_005647, C5167_023188, C5167_031622, C5167_031624, C5167_032659, C5167_031623, C5167_049459, C5167_048830, C5167_051095, C5167_000824, C5167_002839, C5167_003219, C5167_003157, C5167_003567, C5167_044210, C5167_044499, C5167_044516, C5167_044615, C5167_045617, C5167_044505, C5167_045204, C5167_046276, C5167_046281, C5167_046277, C5167_046886, C5167_046282
Cyanoamino acid metabolism, and Glycosyl hydrolases family 32: C5167_039303, C5167_041286, C5167_018175, C5167_019239, C5167_014919, C5167_005358, C5167_015663, C5167_005556, C5167_005647, C5167_023188, C5167_031622, C5167_031624, C5167_032659, C5167_031623, C5167_049459, C5167_051095, C5167_000824, C5167_002839, C5167_003219, C5167_003157, C5167_003567, C5167_044499, C5167_044516, C5167_045617, C5167_044505, C5167_045204, C5167_046276, C5167_046281, C5167_046277, C5167_046886, C5167_046282
Cytosolic small ribosomal subunit: C5167_037488, C5167_019008, C5167_020762, C5167_014299, C5167_015136, C5167_005823, C5167_005376, C5167_023682, C5167_024010, C5167_025102, C5167_009316, C5167_031676, C5167_033041, C5167_002787, C5167_045147, C5167_046546
Cyanoamino acid metabolism, and Glycosyl hydrolase family 32, C-terminal: C5167_039303, C5167_041286, C5167_018175, C5167_019239, C5167_014919, C5167_005358, C5167_015663, C5167_005647, C5167_023188, C5167_031624, C5167_032659, C5167_049459, C5167_051095, C5167_000824, C5167_003219, C5167_003157, C5167_003567, C5167_044499, C5167_045617, C5167_044505, C5167_045204, C5167_046276, C5167_046281, C5167_046277, C5167_046886, C5167_046282
Cyanoamino acid metabolism: C5167_039303, C5167_041286, C5167_019239, C5167_014919, C5167_015663, C5167_005647, C5167_032659, C5167_049459, C5167_051095, C5167_000824, C5167_003219, C5167_003157, C5167_003567, C5167_044499, C5167_044505, C5167_045204, C5167_046276, C5167_046281, C5167_046277, C5167_046282
Cyanoamino acid metabolism: C5167_041286, C5167_019239, C5167_014919, C5167_005647, C5167_032659, C5167_049459, C5167_051095, C5167_000824, C5167_003219, C5167_003157, C5167_045204, C5167_046276, C5167_046281, C5167_046277, C5167_046282
Cyanoamino acid metabolism: C5167_041286, C5167_019239, C5167_014919, C5167_005647, C5167_032659, C5167_049459, C5167_051095, C5167_000824, C5167_045204, C5167_046276
Cyanoamino acid metabolism: C5167_019239, C5167_014919, C5167_005647, C5167_051095, C5167_045204
Cytosolic small ribosomal subunit: C5167_037488, C5167_019008, C5167_020762, C5167_014299, C5167_015136, C5167_005823, C5167_005376, C5167_023682, C5167_009316, C5167_002787, C5167_045147
Hexokinase activity, and Glycoside hydrolase, family 32: C5167_018973, C5167_019428, C5167_021312, C5167_021311, C5167_020657, C5167_021327, C5167_013355, C5167_013942, C5167_014455, C5167_009880, C5167_010890, C5167_031641, C5167_031625, C5167_032435, C5167_032099, C5167_035541, C5167_035542, C5167_035121, C5167_035558, C5167_048324, C5167_000206, C5167_000352, C5167_000349, C5167_003208, C5167_002838, C5167_042492, C5167_043525, C5167_043986, C5167_044263, C5167_044506, C5167_044291, C5167_044174, C5167_044415, C5167_044514, C5167_046885, C5167_046887, C5167_046883, C5167_046884
Ribokinase-like, and Glycosyl hydrolase family 32, C-terminal: C5167_018973, C5167_019428, C5167_021312, C5167_021311, C5167_020657, C5167_021327, C5167_013942, C5167_014455, C5167_009880, C5167_010890, C5167_031641, C5167_031625, C5167_032435, C5167_032099, C5167_035121, C5167_035558, C5167_048324, C5167_000206, C5167_000352, C5167_000349, C5167_002838, C5167_042492, C5167_043986, C5167_044506, C5167_044415, C5167_044514, C5167_046885, C5167_046883
Mixed, incl. 5-Dehydro-2-deoxygluconokinase-like superfamily, and Indigoidine synthase A-like: C5167_018973, C5167_019428, C5167_021312, C5167_021311, C5167_020657, C5167_021327, C5167_013942, C5167_010890, C5167_032435, C5167_035558, C5167_000349, C5167_046883
Indigoidine synthase A-like, and 5-Dehydro-2-deoxygluconokinase-like superfamily: C5167_018973, C5167_019428, C5167_010890, C5167_032435, C5167_000349
Mixed, incl. Ribosomal_S19e, and Ribosomal protein S21e: C5167_037488, C5167_019008, C5167_020762, C5167_005823, C5167_023682, C5167_045147
Hexokinase activity, and Glycosyl hydrolase family 32, C-terminal: C5167_014455, C5167_031641, C5167_031625, C5167_032099, C5167_035121, C5167_048324, C5167_000352, C5167_042492, C5167_044506, C5167_044415, C5167_046885
